DTTP biosynthesis in Pyrinomonas methylaliphatogenes

Class: Pyrimidine metabolism. Proteins placed by automatic annotation (unreviewed entries).

Member: thymidylate synthase (FAD) (EC 2.1.1.148). Genes: thyX (PYK22_02640, A0A0B6WZD7)
  dUMP + (6R)-5,10-methylene-5,6,7,8-tetrahydrofolate + NADPH + H(+) = dTMP + (6S)-5,6,7,8-tetrahydrofolate + NADP(+) [RHEA:29043]
